DTDP-L-rhamnose biosynthesis in Exiguobacterium chiriqhucha RW-2

Class: Carbohydrate biosynthesis. Proteins placed by automatic annotation (unreviewed entries).

Other members. Genes: M467_15470 (U1M0W4)
